A KEGG organism pathway
Organism: Streptomyces peucetius subsp. caesius (Prokaryotes > Bacteria > Actinomycetota > Streptomyces)
Derived from the reference map by orthology, which does not show that the pathway is active here.

Reaction sequence 1 (genes listed for only part of it):
(1) Pyruvate => (R)-2-Methylmalate. Reaction R07399. No gene is listed for this step.
(2) (R)-2-Methylmalate <=> 2-Methylmaleate. (R)-2-Methylmalate <=> 2-Methylmaleate + H2O (R03896, EC 4.2.1.35). Catalysed by 3-isopropylmalate/(R)-2-methylmalate dehydratase large subunit: leuC (CGZ69_25845); 3-isopropylmalate/(R)-2-methylmalate dehydratase small subunit: leuD (CGZ69_25850).
(3) 2-Methylmaleate <=> D-erythro-3-Methylmalate. 2-Methylmaleate + H2O <=> D-erythro-3-Methylmalate (R03898, EC 4.2.1.35). Catalysed by 3-isopropylmalate/(R)-2-methylmalate dehydratase large subunit: leuC; 3-isopropylmalate/(R)-2-methylmalate dehydratase small subunit: leuD.
(4) D-erythro-3-Methylmalate <=> 2-Oxobutanoate. 2-Oxobutanoate + CO2 + NADH + H+ <=> D-erythro-3-Methylmalate + NAD+ (R00994, EC 1.1.1.85). Catalysed by 3-isopropylmalate dehydrogenase: CGZ69_25640.

Further reactions:
Pyruvate => (S)-2-Acetolactate. (S)-2-Acetolactate + CO2 <=> 2 Pyruvate (R00226, EC 2.2.1.6). Catalysed by acetolactate synthase I/II/III large subunit: CGZ69_12525; acetolactate synthase I/III small subunit: CGZ69_25580.
Itaconate <=> Itaconyl-CoA. ATP + Itaconate + CoA <=> ADP + Orthophosphate + Itaconyl-CoA (R02404, EC 6.2.1.5). Catalysed by succinyl-CoA synthetase alpha subunit: CGZ69_21590; succinyl-CoA synthetase beta subunit: CGZ69_21585.
Itaconyl-CoA <=> Itaconate. Succinyl-CoA + Itaconate <=> Succinate + Itaconyl-CoA (R02407, EC 2.8.3.-). Catalysed by itaconate CoA-transferase: CGZ69_07165.
(S)-2-Methylmalate <=> (3S)-Citramalyl-CoA. Succinyl-CoA + (S)-2-Methylmalate <=> Succinate + (3S)-Citramalyl-CoA (R03154, EC 2.8.3.22). Catalysed by itaconate CoA-transferase: CGZ69_07165.

The pathway described above: C5-Branched dibasic acid metabolism - Streptomyces peucetius subsp. caesius
KEGG pathway speu00660
Class: Metabolism > Carbohydrate metabolism
